Target: Rgccl1
Organism: Rattus norvegicus (translated from human by orthology)
Evidence: text mining, prediction, high-throughput screens or automatic expansion of pathway diagrams; not curated as such by hand
Identifier: A0A8I5Y5Q8

Text-mined or predicted regulation:
1. Pgr induces transcription of Rgccl1 [GEREDB; PMID 18308847]
2. Runx1 induces transcription of Rgccl1 [ExTRI, GEREDB, PAZAR, DoRothEA confidence D; PMID 18308847]
3. Tp53 (Cellular tumor antigen p53) induces transcription of Rgccl1 [ExTRI; PMID 17146433]
4. Transcription factors without a cited paper, each regulates transcription of Rgccl1: A0A8I5ZMQ8, Egr1, Ets1, Mitf, Spi1 [PAZAR, DoRothEA confidence D]; Bcl6, Klf1, Maf [ReMap, DoRothEA confidence D]; Tfap2c [JASPAR, PAZAR, DoRothEA confidence C]